Pathway: Butanoate metabolism - Selenomonas sp. oral taxon 920
KEGG pathway selt00650
Organism: Selenomonas sp. oral taxon 920 (Prokaryotes > Bacteria > other Bacillota > Selenomonas)
Projected from a reference pathway through KEGG orthologs, so not all of it need apply to this organism.
Class: Metabolism > Carbohydrate metabolism

[Reactions]
- Succinate <=> Fumarate. Quinone + Succinate <=> Hydroquinone + Fumarate (R02164, EC 1.3.5.1). Catalysed by succinate dehydrogenase flavoprotein subunit: BCS37_07925; succinate dehydrogenase iron-sulfur subunit: BCS37_07920; succinate dehydrogenase cytochrome b subunit: BCS37_07930, BCS37_09840.
- (R)-Malate <=> Pyruvate. (R)-Malate + NAD+ <=> Pyruvate + CO2 + NADH + H+ (R00215, EC 1.1.1.83). Catalysed by tartrate dehydrogenase/decarboxylase / D-malate dehydrogenase: BCS37_05120.
- Pyruvate => Acetyl-CoA. Acetyl-CoA + Formate <=> CoA + Pyruvate (R00212, EC 2.3.1.54). Catalysed by formate C-acetyltransferase: BCS37_09720.
- Pyruvate => (S)-2-Acetolactate. (S)-2-Acetolactate + CO2 <=> 2 Pyruvate (R00226, EC 2.2.1.6). Catalysed by acetolactate synthase I/II/III large subunit: BCS37_01965, BCS37_08345, BCS37_10040; acetolactate synthase I/III small subunit: BCS37_08340, BCS37_09315.
- Pyruvate => Acetyl-CoA. 2 Reduced ferredoxin + Acetyl-CoA + CO2 + 2 H+ <=> 2 Oxidized ferredoxin + Pyruvate + CoA (R01196, EC 1.2.7.1, 1.2.7.11). Catalysed by 2-oxoglutarate/2-oxoacid ferredoxin oxidoreductase subunit alpha: BCS37_01185; 2-oxoglutarate/2-oxoacid ferredoxin oxidoreductase subunit beta: BCS37_01180; pyruvate-ferredoxin/flavodoxin oxidoreductase: BCS37_04850.
- (R)-3-Hydroxybutanoyl-CoA <=> Crotonoyl-CoA. (R)-3-Hydroxybutanoyl-CoA <=> Crotonoyl-CoA + H2O (R03027, EC 4.2.1.55). Catalysed by 3-hydroxybutyryl-CoA dehydratase: BCS37_02380.
- Glutaconyl-1-CoA => Crotonoyl-CoA. Glutaconyl-1-CoA <=> Crotonoyl-CoA + CO2 (R03028, EC 1.3.8.6, 7.2.4.5). Catalysed by carboxybiotin decarboxylase: BCS37_10415; glutaconyl-CoA/methylmalonyl-CoA decarboxylase subunit gamma: BCS37_09485; glutaconyl-CoA/methylmalonyl-CoA decarboxylase subunit delta: BCS37_10420.
- Succinyl-CoA <=> Succinate. Succinyl-CoA + Acetate <=> Acetyl-CoA + Succinate (R10343, EC 2.8.3.18). Catalysed by succinyl-CoA:acetate CoA-transferase: BCS37_09515.

[Compounds on the reference map, across all species]
Pyruvate; Acetyl-CoA; L-Glutamate; 2-Oxoglutarate; Succinate; Succinyl-CoA; Fumarate; Methanol; Butanoyl-CoA; Acetoacetate; Acetone; Succinate semialdehyde; Butanoic acid; Acetoacetyl-CoA; 4-Aminobutanoate; (S)-3-Hydroxy-3-methylglutaryl-CoA; (R)-Malate; Diacetyl; (R)-Acetoin; Crotonoyl-CoA; 4-Hydroxybutanoic acid; (R)-3-Hydroxybutanoate; (S)-3-Hydroxybutanoyl-CoA; Maleic acid; Butanal; (S)-Acetoin; Propan-2-ol; Vinylacetyl-CoA; Glutaconyl-1-CoA; Butanoylphosphate; 2-Hydroxyglutarate; (R,R)-Butane-2,3-diol; (S,S)-Butane-2,3-diol; 2-Hydroxyglutaryl-CoA; (R)-3-Hydroxybutanoyl-CoA; (R)-3-((R)-3-Hydroxybutanoyloxy)butanoate; (S)-2-Acetolactate; 1-Butanol; Poly-beta-hydroxybutyrate; 3-Butynoate; 3-Butyn-1-al; 3-Butyn-1-ol; 4-Hydroxybutyryl-CoA; Methyl acetate; meso-2,3-Butanediol; Propane; Butane

[Related pathways]
- Glycolysis / Gluconeogenesis; Citrate cycle (TCA cycle); Alanine, aspartate and glutamate metabolism; Arginine and proline metabolism; Pyruvate metabolism; Vitamin B6 metabolism
